AMP biosynthesis via de novo pathway in Solimonas fluminis

Class: Purine metabolism. Proteins placed by automatic annotation (unreviewed entries).

Sub-pathway: AMP from IMP
Step 1 of 2: adenylosuccinate synthase (EC 6.3.4.4). Genes: purA (C3942_17720, A0A2S5TCD8)
  IMP + L-aspartate + GTP = N(6)-(1,2-dicarboxyethyl)-AMP + GDP + phosphate + 2 H(+) [RHEA:15753]
Step 2 of 2: adenylosuccinate lyase (EC 4.3.2.2). Genes: C3942_15060 (A0A2S5TE60)
  N(6)-(1,2-dicarboxyethyl)-AMP = fumarate + AMP [RHEA:16853]
  (2S)-2-[5-amino-1-(5-phospho-beta-D-ribosyl)imidazole-4-carboxamido]succinate = 5-amino-1-(5-phospho-beta-D-ribosyl)imidazole-4-carboxamide + fumarate [RHEA:23920]
